RNA degradation - Phocoenobacter atlanticus
KEGG pathway patl03018
Organism: Phocoenobacter atlanticus (Prokaryotes > Bacteria > other Gammaproteobacteria > Phocoenobacter)
Derived from the reference map by orthology, which does not show that the pathway is active here.
Class: Genetic Information Processing > Folding, sorting and degradation

Genes
rppH (KGI96_07740): RNA pyrophosphohydrolase [K08311; EC 3.6.1.-]
rne (KGI96_07590): ribonuclease E [K08300; EC 3.1.26.12]
rhlB (KGI96_01830): ATP-dependent RNA helicase RhlB [K03732; EC 5.6.2.7]
eno (KGI96_06230): phosphopyruvate hydratase [K01689; EC 4.2.1.11]
pnp (KGI96_03360): polyribonucleotide nucleotidyltransferase [K00962; EC 2.7.7.8]
KGI96_06355: DEAD/DEAH box helicase [K11927; EC 5.6.2.7]
rnr (KGI96_08170): ribonuclease R [K12573; EC 3.1.13.1]
KGI96_03365: DEAD/DEAH box helicase [K05592; EC 5.6.2.7]
recQ (KGI96_07975): ATP-dependent DNA helicase RecQ [K03654; EC 5.6.2.4]
rho (KGI96_07605): transcription termination factor Rho [K03628]
pfkA (KGI96_01260): 6-phosphofructokinase [K00850; EC 2.7.1.11]
dnaK (KGI96_09625): molecular chaperone DnaK [K04043]
groL (KGI96_05235): chaperonin GroEL [K04077; EC 5.6.1.7]
hfq (KGI96_08345): RNA chaperone Hfq [K03666]
pcnB (KGI96_00205): polynucleotide adenylyltransferase PcnB [K00970; EC 2.7.7.19]
